# Lysine biosynthesis - Fictibacillus tiangongensis JL2B1089
KEGG pathway ftgc00300
Organism: Fictibacillus tiangongensis JL2B1089
Projected from a reference pathway through KEGG orthologs, so not all of it need apply to this organism.
Only part of this genome's gene assignments is listed here.
Class: Metabolism > Amino acid metabolism

Reactions:
(2S,4S)-4-Hydroxy-2,3,4,5-tetrahydrodipicolinate => 2,3,4,5-Tetrahydrodipicolinate. 2,3,4,5-Tetrahydrodipicolinate + NAD+ + H2O <=> (2S,4S)-4-Hydroxy-2,3,4,5-tetrahydrodipicolinate + NADH + H+ (R04198, EC 1.17.1.8). Catalysed by 4-hydroxy-tetrahydrodipicolinate reductase: dapB (ACNJYY_12840).
(2S,4S)-4-Hydroxy-2,3,4,5-tetrahydrodipicolinate => 2,3,4,5-Tetrahydrodipicolinate. 2,3,4,5-Tetrahydrodipicolinate + NADP+ + H2O <=> (2S,4S)-4-Hydroxy-2,3,4,5-tetrahydrodipicolinate + NADPH + H+ (R04199, EC 1.17.1.8). Catalysed by 4-hydroxy-tetrahydrodipicolinate reductase: dapB.
